Pyruvate oxidation in Natranaerofaba carboxydovora ANCO1

Genome GCF_022539405.1 (Clostridia); 5 of 10 orthologous groups present.

- PorA, Pyruvate:ferredoxin oxidoreductase or related 2-oxoacid:ferredoxin oxidoreductase, alpha subunit (COG0674; EC 1.2.7.1): ACONDI_RS05225 (WP_241080427.1, 380 aa), ACONDI_RS07540 (WP_241080854.1, 362 aa), ACONDI_RS12035 (WP_241078794.1, 376 aa), ACONDI_RS14250 (WP_241079202.1, 399 aa), ACONDI_RS14260 (WP_241079204.1, 367 aa)
  2 oxidized [2Fe-2S]-[ferredoxin] + pyruvate + CoA = 2 reduced [2Fe-2S]-[ferredoxin] + acetyl-CoA + CO2 + H(+)
- PorB, Pyruvate:ferredoxin oxidoreductase or related 2-oxoacid:ferredoxin oxidoreductase, beta subunit (COG1013; EC 1.2.7.1): ACONDI_RS05230 (WP_241080428.1, 277 aa), ACONDI_RS06395 (WP_241080639.1, 277 aa), ACONDI_RS07535 (WP_241080853.1, 242 aa), ACONDI_RS12030 (WP_241078793.1, 267 aa), ACONDI_RS14255 (WP_241079203.1, 311 aa), ACONDI_RS14265 (WP_241079205.1, 250 aa)
  2 oxidized [2Fe-2S]-[ferredoxin] + pyruvate + CoA = 2 reduced [2Fe-2S]-[ferredoxin] + acetyl-CoA + CO2 + H(+)
- PorG, Pyruvate:ferredoxin oxidoreductase or related 2-oxoacid:ferredoxin oxidoreductase, gamma subunit (COG1014; EC 1.2.7.1): ACONDI_RS05235 (WP_241080429.1, 179 aa), ACONDI_RS06390 (WP_241080638.1, 179 aa), ACONDI_RS06900 (WP_241080731.1, 192 aa), ACONDI_RS07530 (WP_241080852.1, 187 aa), ACONDI_RS12025 (WP_241078792.1, 181 aa), ACONDI_RS14240 (WP_241079200.1, 198 aa), ACONDI_RS14270 (WP_241079206.1, 225 aa)
  2 oxidized [2Fe-2S]-[ferredoxin] + pyruvate + CoA = 2 reduced [2Fe-2S]-[ferredoxin] + acetyl-CoA + CO2 + H(+)
- PorD, Pyruvate:ferredoxin oxidoreductase or related 2-oxoacid:ferredoxin oxidoreductase, delta subunit (COG1144; EC 1.2.7.1): ACONDI_RS14245 (WP_241079201.1, 107 aa)
  2 oxidized [2Fe-2S]-[ferredoxin] + pyruvate + CoA = 2 reduced [2Fe-2S]-[ferredoxin] + acetyl-CoA + CO2 + H(+)
- PflD, Pyruvate-formate lyase (COG1882; EC 2.3.1.54): ACONDI_RS01265 (WP_241079692.1, 846 aa), ACONDI_RS05045 (WP_241080393.1, 797 aa)
  formate + acetyl-CoA = pyruvate + CoA
Not found in this genome: AcoB (COG0022), AceF (COG0508), AcoA (COG1071), AceE (COG2609), PDC1 (COG3961)
